# Mettl9
Organism: Mus musculus (translated from human by orthology)
Identifier: Q9EPL4
Protein name: Protein-L-histidine N-pros-methyltransferase

Regulation collected from pathway and interaction resources:
1. Foxp3 (Forkhead box protein P3) regulates transcription of Mettl9 [HTRIdb; PMID 20554955]